Organism: Caproicibacter fermentans. Proteins placed by automatic annotation (unreviewed entries).

Member: phosphoenolpyruvate carboxykinase (GTP) (EC 4.1.1.32). Genes: pckG (CAFE_29540, A0A6N8I2K7)
  oxaloacetate + GTP = phosphoenolpyruvate + GDP + CO2 [RHEA:10388]
Member: fructose-bisphosphatase (EC 3.1.3.11). Genes: fbp (CAFE_22650, A0A6N8I0D2)
  beta-D-fructose 1,6-bisphosphate + H2O = beta-D-fructose 6-phosphate + phosphate [RHEA:11064]
Member: glucose-6-phosphate isomerase (EC 5.3.1.9). Genes: pgi (CAFE_36250, A0A6N8I4J2)
  alpha-D-glucose 6-phosphate = beta-D-fructose 6-phosphate [RHEA:11816]
Member: triose-phosphate isomerase (EC 5.3.1.1). Genes: eryH (CAFE_07730, A0A6N8HWN8), tpiA (CAFE_19690, A0A6N8HZJ1)
  D-glyceraldehyde 3-phosphate = dihydroxyacetone phosphate [RHEA:18585]
Member: L-serine ammonia-lyase (EC 4.3.1.17). Genes: sdhB_1 (CAFE_00700, A0A6N8HUF1), sdhB_2 (CAFE_08650, A0A6N8HXG3)
  L-serine = pyruvate + NH4(+) [RHEA:19169]

Pathway: gluconeogenesis (carbohydrate biosynthesis) in Caproicibacter fermentans.
